Organism: Pseudomonas leptonychotis. Proteins placed by automatic annotation (unreviewed entries).

Sub-pathway: GMP from XMP (L-Gln route)
Step 1 of 1: GMP synthase (glutamine-hydrolyzing) (EC 6.3.5.2). Genes: guaA (D8779_02215, A0A4T2A322)
  XMP + L-glutamine + ATP + H2O = GMP + L-glutamate + AMP + diphosphate + 2 H(+) [RHEA:11680]

Pathway: GMP biosynthesis (purine metabolism) in Pseudomonas leptonychotis.
